Phagosome - Pimephales promelas (fathead minnow)
KEGG pathway pprm04145
Organism: Pimephales promelas (fathead minnow) (Eukaryotes > Animals > Fishes > Cypriniformes)
Derived from the reference map by orthology, which does not show that the pathway is active here.
Class: Cellular Processes > Transport and catabolism

Interactions and regulation (reference wiring, genes placed by orthology):
* The complex of eea1 + rab5aa group (rab5aa, rab5ab, rab5b, rab5c) binds pik3c3.
* The complex of dync1h1 group (dync1h1, dync2h1, dync1i2a, dync1i1b, dync1i1a, dync1i2b, dync1li2, dync1li1) + rab7a group (rab7a, rab7b, si:dkey-13a21.4, 120481340 [RAB7A], zgc:100918) + rilp binds the complex of tuba7l group (tuba7l, tuba5, tuba8l3, 120463358 [TUBA], 120463360 [TUBA], 120473463 [TUBA], 120473464 [TUBA], 120487337 [TUBA], 120491473 [TUBA], 120491474 [TUBA], 120492330 [TUBA], 120492333 [TUBA]) + tubb4ba group (tubb4ba, tubb4bl, tubb2, tubb2b, tubb5, tubb6, tubb1, zgc:65894).
* tuba7l group binds tubb4ba group.

Genes:
* pik3c3 (120469838): phosphatidylinositol 3-kinase catalytic subunit type 3 isoform X1 [K00914; EC 2.7.1.137]
* pikfyve (120466778): 1-phosphatidylinositol 3-phosphate 5-kinase isoform X1 [K00921; EC 2.7.1.150]
* pik3cd (120463328): phosphatidylinositol 4,5-bisphosphate 3-kinase catalytic subunit delta isoform [K00922; EC 2.7.1.153]
* zgc:158659 (120463436): phosphatidylinositol 4,5-bisphosphate 3-kinase catalytic subunit alpha isoform isoform X1 [K00922; EC 2.7.1.153]
* pik3cb (120464703): phosphatidylinositol 4,5-bisphosphate 3-kinase catalytic subunit beta isoform-like isoform X1 [K00922; EC 2.7.1.153]
* pik3ca (120480566): phosphatidylinositol 4,5-bisphosphate 3-kinase catalytic subunit alpha isoform [K00922; EC 2.7.1.153]
* alpi.2 (120461415): intestinal-type alkaline phosphatase [K01077; EC 3.1.3.1]
* alpi.1 (120461419): alkaline phosphatase, intestinal, tandem duplicate 1 [K01077; EC 3.1.3.1]
* alp3 (120470701): alkaline phosphatase, tissue-nonspecific isozyme [K01077; EC 3.1.3.1]
* alpl (120480506): alkaline phosphatase, tissue-nonspecific isozyme [K01077; EC 3.1.3.1]
* ctsba (120476842): cathepsin B isoform X1 [K01363; EC 3.4.22.1]
* ctsbb (120492022): cathepsin Bb [K01363; EC 3.4.22.1]
* ctsla (120461703): cathepsin La [K01365; EC 3.4.22.15]
* ctsll (120469384): cathepsin L, like [K01365; EC 3.4.22.15]
* ctsl.1 (120480733): cathepsin L.1 [K01365; EC 3.4.22.15]
* cts12 (120486498): procathepsin L [K01365; EC 3.4.22.15]
* ctss1 (120475234): cathepsin S, ortholog 1 isoform X1 [K01368; EC 3.4.22.27]
* ctss2.1 (120484669): cathepsin S, ortholog2, tandem duplicate 1 [K01368; EC 3.4.22.27]
* 120484670: cathepsin S-like [K01368; EC 3.4.22.27]
* ctsk (120484668): cathepsin K [K01371; EC 3.4.22.38]
* ctsd (120461985): cathepsin D isoform X1 [K01379; EC 3.4.23.5]
* napsa (120462280): napsin-A [K01379; EC 3.4.23.5]
* mmp9 (120469206): matrix metalloproteinase-9 [K01403; EC 3.4.24.35]
* dnm1a (120471617): dynamin-1a isoform X1 [K01528; EC 3.6.5.5]
* dnm1b (120472089): dynamin-1 isoform X1 [K01528; EC 3.6.5.5]
* dnm3b (120479123): dynamin-3-like isoform X1 [K01528; EC 3.6.5.5]
* dnm3a (120494015): dynamin 3a isoform X1 [K01528; EC 3.6.5.5]
* atp6v1h (120482298): V-type proton ATPase subunit H isoform X1 [K02144]
* atp6v1aa (120470431): ATPase H+ transporting V1 subunit Aa [K02145; EC 7.1.2.2]
* atp6v1ab (120476058): V-type proton ATPase catalytic subunit A [K02145; EC 7.1.2.2]
* atp6v0d1 (120491028): V-type H+-transporting ATPase subunit d [K02146]
* atp6v1b2a (120478169): V-type proton ATPase subunit B, kidney isoform [K02147]
* atp6v1b2b (120483202): V-type proton ATPase subunit B, brain isoform [K02147]
* atp6v1c2 (120466755): V-type proton ATPase subunit C 1-B [K02148]
* atp6v1c1a (120471186): V-type proton ATPase subunit C 1-A [K02148]
* atp6v1c1b (120485409): V-type proton ATPase subunit C 1-B [K02148]
* atp6v1d (120491952): V-type proton ATPase subunit D [K02149]
* atp6v1e1a (120458997): V-type proton ATPase subunit E 1a [K02150]
* atp6v1e1b (120476659): V-type proton ATPase subunit E 1 [K02150]
* atp6v1f (120476964): V-type proton ATPase subunit F [K02151]
* atp6v1g1 (120471938): V-type proton ATPase subunit G 1 [K02152]
* atp6v0e1 (120461078): V-type H+-transporting ATPase subunit e [K02153]
* atp6v0e2 (120468727): V-type H+-transporting ATPase subunit e [K02153]
* 120468764: V-type H+-transporting ATPase subunit e [K02153]
* tcirg1b (120464321): V-type H+-transporting ATPase subunit a [K02154]
* atp6v0a2b (120470154): V-type H+-transporting ATPase subunit a [K02154]
* si:ch73-173p19.2 (120474106): V-type H+-transporting ATPase subunit a [K02154]
* atp6v0a1b (120475846): V-type H+-transporting ATPase subunit a [K02154]
* atp6v0a2a (120481683): V-type H+-transporting ATPase subunit a [K02154]
* atp6v0a1a (120489221): V-type H+-transporting ATPase subunit a [K02154]
* tcirg1a (120491934): V-type H+-transporting ATPase subunit a [K02154]
* atp6v0cb (120488228): V-type H+-transporting ATPase 16kDa proteolipid subunit [K02155]
* atp6v0ca (120489153): V-type H+-transporting ATPase 16kDa proteolipid subunit [K02155]
* pik3r3b (120460087): LOW QUALITY PROTEIN: phosphoinositide-3-kinase, regulatory subunit 3b (gamma) [K02649]
* pik3r3a (120468781): phosphoinositide-3-kinase, regulatory subunit 3a (gamma) [K02649]
* pik3r3a (120468782): phosphatidylinositol 3-kinase regulatory subunit gamma-like [K02649]
* pik3r1 (120472399): phosphatidylinositol 3-kinase regulatory subunit alpha isoform X1 [K02649]
* pik3r2 (120482851): phosphatidylinositol 3-kinase regulatory subunit beta [K02649]
* atp6v0b (120465029): V-type H+-transporting ATPase 21kDa proteolipid subunit [K03661]
* atp6ap1b (120462965): V-type H+-transporting ATPase S1 subunit [K03662]
* atp6ap1a (120479044): V-type H+-transporting ATPase S1 subunit [K03662]
* 120459623: complement C3-like [K03990]
* 120459639: complement C3-like [K03990]
* 120465073: mannose-binding protein A-like isoform X1 [K03991]
* 120460263: ras-related C3 botulinum toxin substrate 1-like [K04392]
* rac1a (120463965): ras-related C3 botulinum toxin substrate 1 [K04392]
* rac1b (120481534): ras-related C3 botulinum toxin substrate 1-like [K04392]
* 120490585: ras-related C3 botulinum toxin substrate 1 [K04392]
* dctn1a (120477349): dynactin subunit 1a isoform X1 [K04648]
* dctn1b (120479692): dynactin subunit 1 isoform X1 [K04648]
* comp (120461075): cartilage oligomeric matrix protein isoform X1 [K04659]
* thbs3a (120462179): thrombospondin-3a isoform X1 [K04659]
* thbs2a (120464046): thrombospondin-2 isoform X1 [K04659]
* thbs4a (120472050): thrombospondin-4a [K04659]
* thbs2b (120474603): thrombospondin-2 [K04659]
* thbs4b (120484184): thrombospondin-4-B [K04659]
* thbs3b (120485275): thrombospondin-3b isoform X1 [K04659]
* cftr (120487626): cystic fibrosis transmembrane conductance regulator [K05031; EC 5.6.1.6]
* tlr1 (120465379): toll-like receptor 1 [K05398]
* tap1 (120491127): antigen peptide transporter 1 [K05653; EC 7.4.2.14]
* tap2t (120474517): antigen peptide transporter 2 [K05654; EC 7.4.2.14]
* 120483323: LOW QUALITY PROTEIN: antigen peptide transporter 2-like [K05654; EC 7.4.2.14]
* tap2a (120483602): antigen peptide transporter 2a [K05654; EC 7.4.2.14]
* actb1 (120463340): actin, cytoplasmic 1 [K05692]
* actb2 (120489986): actin, cytoplasmic 2 [K05692]
* itgb1a (120492308): integrin beta-1a isoform X1 [K05719]
* 120495459: integrin beta-1-like [K05719]
* syk (120482053): spleen tyrosine kinase [K05855; EC 2.7.10.2]
* cd36 (120476929): platelet glycoprotein 4 [K06259]
* 120469037: integrin alpha-X-like [K06461]
* itgam.1 (120469038): integrin alpha-X-like [K06461]
* itgb2 (120486992): integrin beta-2 [K06464]
* 120481675: integrin alpha-2 [K06481]
* itga2.2 (120481677): integrin alpha-2 [K06481]
* itga5 (120462942): integrin alpha-5 [K06484]
* itgav (120466799): integrin alpha-V [K06487]
* itgb3b (120474510): integrin beta-3b [K06493]
* 120489169: integrin beta-3-like [K06493]
* itgb3a (120490287): integrin beta-3-like [K06493]
* cd63 (120463170): CD63 antigen [K06497]
* lamp1a (120459075): lysosome-associated membrane glycoprotein 1a [K06528]
* lamp1b (120482614): lysosome-associated membrane glycoprotein 1b [K06528]
* pla2r1 (120468964): secretory phospholipase A2 receptor [K06560]
* mrc1a (120480117): macrophage mannose receptor 1 [K06560]
* 120482941: macrophage mannose receptor 1 [K06560]
* mrc1b (120482958): macrophage mannose receptor 1b [K06560]
* mrc2 (120490295): C-type mannose receptor 2 [K06560]
* itgb5 (120466926): integrin beta-5 isoform X1 [K06588]
* 120483303: zinc-alpha-2-glycoprotein-like [K06751]
* 120483603: H-2 class I histocompatibility antigen, Q9 alpha chain [K06751]
* 120479480: H-2 class II histocompatibility antigen, A-Q alpha chain-like [K06752]
* 120479503: H-2 class II histocompatibility antigen, E-S beta chain-like [K06752]
* 120479797: H-2 class II histocompatibility antigen, A-Q alpha chain-like [K06752]
* 120485524: H-2 class II histocompatibility antigen, I-E alpha chain-like [K06752]
* si:ch73-31d8.2 (120491129): H-2 class II histocompatibility antigen, A-U alpha chain [K06752]
* sec61g (120475958): protein transport protein Sec61 subunit gamma [K07342]
* 120463358: tubulin alpha-1A chain-like isoform X1 [K07374]
* 120463360: tubulin alpha chain-like [K07374]
* 120473463: tubulin alpha-1A chain [K07374]
* 120473464: tubulin alpha-1B chain [K07374]
* tuba7l (120482207): LOW QUALITY PROTEIN: tubulin, alpha 7 like [K07374]
* tuba5 (120484196): tubulin alpha 5 [K07374]
* tuba8l3 (120487186): tubulin, alpha 8 like 3 [K07374]
* 120487337: tubulin alpha-1D chain-like [K07374]
* 120491473: tubulin alpha chain isoform X1 [K07374]
* 120491474: tubulin alpha-1D chain-like [K07374]
* 120492330: tubulin alpha-8 chain-like [K07374]
* 120492333: tubulin alpha-8 chain-like [K07374]
* zgc:65894 (120459965): tubulin beta chain [K07375]
* tubb4ba (120470110): beta-tubulin family protein [K07375]
* tubb4bl (120473168): tubulin beta-4 chain [K07375]
* tubb2 (120477300): tubulin beta chain-like [K07375]
* tubb2 (120481079): tubulin beta-2A chain [K07375]
* tubb2b (120481181): tubulin beta-2b chain [K07375]
* tubb5 (120484317): tubulin beta-5 chain isoform X1 [K07375]
* tubb6 (120492409): tubulin beta-5 chain [K07375]
* tubb1 (120494273): tubulin beta-1 chain [K07375]
* rac2 (120489161): ras-related C3 botulinum toxin substrate 2 [K07860]
* rab27a (120469337): ras-related protein Rab-27A [K07885]
* rab27b (120473966): ras-related protein Rab-27B [K07886]
* rab5aa (120483794): RAB5A, member RAS oncogene family, a [K07887]
* rab5ab (120491156): RAB5A, member RAS oncogene family, b [K07887]
* rab5b (120486535): ras-related protein Rab-5B [K07888]
* rab5c (120489695): ras-related protein Rab-5C [K07889]
* rab7a (120480617): ras-related protein Rab-7a [K07897; EC 3.6.5.2]
* si:dkey-13a21.4 (120480718): ras-related protein Rab-7a [K07897; EC 3.6.5.2]
* rab7b (120481206): ras-related protein rab7-like [K07897; EC 3.6.5.2]
* 120481340: ras-related protein rab7-like [K07897; EC 3.6.5.2]
* zgc:100918 (120488221): ras-related protein rab7 [K07897; EC 3.6.5.2]
* cyba (120465212): cytochrome b-245 light chain [K08009]
* ncf2 (120493306): neutrophil cytosol factor 2 [K08010]
* ncf1 (120472305): neutrophil cytosol factor 1 [K08011]
* ncf4 (120495494): neutrophil cytosol factor 4 [K08012]
* canx (120464324): calnexin [K08054]
* si:ch211-274f20.2 (120494905): calnexin [K08054]
* calr3b (120474935): calreticulin [K08057]
* calr (120481856): calreticulin [K08057]
* calr3a (120486374): calreticulin [K08057]
* pik3r4 (120484514): phosphoinositide 3-kinase regulatory subunit 4 isoform X1 [K08333; EC 2.7.11.1]
* becn1 (120488782): beclin-1 [K08334]
* atg12 (120470183): ubiquitin-like protein ATG12 [K08336]
* atg7 (120461047): ubiquitin-like modifier-activating enzyme ATG7 [K08337]
* atg5 (120481030): autophagy protein 5 [K08339]
* gabarapl2 (120468070): gamma-aminobutyric acid receptor-associated protein-like 2 [K08341]
* gabarapa (120469296): GABA(A) receptor-associated protein a [K08341]
* gabarapb (120477815): GABA(A) receptor-associated protein b [K08341]
* zgc:92606 (120484725): gamma-aminobutyric acid receptor-associated protein-like 1 [K08341]
* 120473671: cysteine protease ATG4A-like [K08342; EC 3.4.22.-]
* atg4a (120473672): cysteine protease ATG4A-like [K08342; EC 3.4.22.-]
* atg4db (120476265): cysteine protease ATG4D-like [K08342; EC 3.4.22.-]
* atg4da (120489677): cysteine protease ATG4D [K08342; EC 3.4.22.-]
* atg4b (120493113): cysteine protease ATG4B [K08342; EC 3.4.22.-]
* atg4c (120493157): cysteine protease ATG4C isoform X1 [K08342; EC 3.4.22.-]
* atg3 (120491606): ubiquitin-like-conjugating enzyme ATG3 [K08343]
* 120460210: LOW QUALITY PROTEIN: syntaxin-7-like [K08488]
* stx7l (120460340): syntaxin-7-like isoform X1 [K08488]
* stx18 (120465258): syntaxin-18 [K08492]
* 120481252: synaptosomal-associated protein 23-like isoform X1 [K08508]
* 120481500: synaptosomal-associated protein 23-like [K08508]
* vamp7 (120494857): vesicle-associated membrane protein 7 [K08515]
* sec22ba (120482331): vesicle-trafficking protein SEC22b-A [K08517]
* sec22bb (120482621): vesicle-trafficking protein SEC22b-B isoform X1 [K08517]
* sec61b (120484512): protein transport protein Sec61 subunit beta [K09481]
* stam (120482290): collectin-12 [K10062]
* colec11 (120476678): collectin-11 [K10066]
* m6pr (120495044): cation-dependent mannose-6-phosphate receptor [K10089]
* tlr2 (120463819): toll-like receptor 2 [K10159]
* tlr18 (120484621): LOW QUALITY PROTEIN: toll-like receptor 18 [K10159]
* tlr4bb (120479739): toll-like receptor 4b, duplicate b [K10160]
* 120479740: toll-like receptor 4 [K10160]
* tlr4ba (120479741): toll-like receptor 4 isoform X1 [K10160]
* 120476840: toll-like receptor 2 [K10169]
* dync1h1 (120477692): cytoplasmic dynein 1 heavy chain 1 isoform X1 [K10413]
* dync2h1 (120470698): cytoplasmic dynein 2 heavy chain 1 [K10414]
* dync1i2a (120459797): dynein, cytoplasmic 1, intermediate chain 2a isoform X1 [K10415]
* dync1i1b (120484643): cytoplasmic dynein 1 intermediate chain 1 isoform X1 [K10415]
* dync1i1a (120485146): cytoplasmic dynein 1 intermediate chain 1 isoform X1 [K10415]
* dync1i2b (120487028): dynein, cytoplasmic 1, intermediate chain 2a isoform X1 [K10415]
* dync1li2 (120480979): cytoplasmic dynein 1 light intermediate chain 2 isoform X1 [K10416]
* dync1li1 (120483712): cytoplasmic dynein 1 light intermediate chain 1 isoform X1 [K10416]
* dync2li1 (120479408): cytoplasmic dynein 2 light intermediate chain 1 [K10417]
* dynll2a (120479006): dynein, light chain, LC8-type 2a [K10418]
* dynll1 (120489584): dynein light chain 1, cytoplasmic [K10418]
* dynll2b (120490889): dynein, light chain, LC8-type 2b [K10418]
* dynlrb2 (120460418): dynein light chain roadblock-type 2 [K10419]
* dynlrb1 (120480643): dynein light chain roadblock-type 1 [K10419]
* dynlt1b (120471012): dynein light chain Tctex-type 1 [K10420]
* dynlt3 (120480830): dynein light chain Tctex-type 3 [K10420]
* dctn2 (120464585): dynactin subunit 2 isoform X1 [K10424]
* dctn3 (120462714): dynactin subunit 3 [K10425]
* dctn4 (120461037): dynactin subunit 4 isoform X1 [K10426]
* dctn5 (120490042): dynactin subunit 5 [K10427]
* dctn6 (120480157): dynactin subunit 6 [K10428]
* map1lc3b (120460194): microtubule-associated proteins 1A\/1B light chain 3B [K10435]
* map1lc3cl (120460823): microtubule-associated proteins 1A\/1B light chain 3C [K10435]
* map1lc3c (120474063): microtubule-associated proteins 1A\/1B light chain 3C isoform X1 [K10435]
* map1lc3a (120480736): microtubule-associated proteins 1A\/1B light chain 3A [K10435]
* sec61a1a (120474393): protein transport protein Sec61 subunit alpha-like 1 [K10956]
* sec61a1b (120491516): protein transport protein Sec61 subunit alpha-like 2 [K10956]
* anpepb.1 (120468199): alanyl (membrane) aminopeptidase b [K11140; EC 3.4.11.2]
* 120468200: aminopeptidase N [K11140; EC 3.4.11.2]
* anpepla (120469442): aminopeptidase N [K11140; EC 3.4.11.2]
* anpepa (120470176): aminopeptidase Ey [K11140; EC 3.4.11.2]
* hgs (120473044): hepatocyte growth factor-regulated tyrosine kinase substrate isoform X1 [K12182]
* eea1 (120462022): early endosome antigen 1 [K12478]
* nos1 (120470411): nitric-oxide synthase, brain [K13240; EC 1.14.13.39]
* stx4 (120464001): syntaxin-4 [K13502]
* vamp1a (120463243): vesicle-associated membrane protein 1 [K13504]
* vamp2 (120482731): vesicle-associated membrane protein 2 [K13504]
* vamp3 (120480664): vesicle-associated membrane protein 3 [K13505]
* stx12l (120481025): syntaxin-12 isoform X1 [K13813]
* stx12 (120485341): syntaxin-12 [K13813]
* coro1a (120489686): coronin-1A [K13882]
* rilp (120472310): RILP-like protein 1 isoform X1 [K13883]
* 120475072: macrophage receptor MARCO-like isoform X1 [K13884]
* 120475073: macrophage receptor MARCO-like isoform X1 [K13884]
* marco (120492680): macrophage receptor MARCO isoform X1 [K13884]
* scarb1 (120482789): scavenger receptor class B member 1 isoform X1 [K13885]
* actr1b (120482114): actin related protein 1B [K16575]
* actr10 (120491984): actin-related protein 10 [K16576]
* thbs1a (120477688): thrombospondin-1-like [K16857]
* thbs1b (120493747): thrombospondin-1 [K16857]
* atg16l1 (120470825): autophagy-related protein 16-1 isoform X1 [K17890]
* rubcn (120491859): run domain Beclin-1-interacting and cysteine-rich domain-containing protein isoform X1 [K19330]
* rabgef1l (120464557): RAB guanine nucleotide exchange factor (GEF) 1, like [K20131]
* rabgef1 (120482369): rab5 GDP\/GTP exchange factor isoform X1 [K20131]
* 120461551: oxysterol-binding protein-related protein 1 [K20174]
* osbpl2b (120463232): oxysterol-binding protein-related protein 2b isoform X1 [K20174]
* osbpl2a (120484509): oxysterol-binding protein-related protein 2 isoform X1 [K20174]
* osbpl1a (120486513): oxysterol-binding protein-related protein 1 [K20174]
* vps11 (120481997): vacuolar protein sorting-associated protein 11 homolog [K20179]
* vps16 (120491558): vacuolar protein sorting-associated protein 16 homolog [K20180]
* vps18 (120494141): vacuolar protein sorting-associated protein 18 homolog [K20181]
* vps33a (120472093): vacuolar protein sorting-associated protein 33A [K20182]
* vps39 (120462371): vam6/Vps39-like protein [K20183]
* vps41 (120475871): vacuolar protein sorting-associated protein 41 homolog [K20184]
* mon1ba (120474879): vacuolar fusion protein MON1 homolog B [K20195]
* mon1bb (120480622): vacuolar fusion protein MON1 homolog B isoform X1 [K20195]
* atg16l2 (120475750): protein Atg16l2-like isoform X1 [K20868]
* uvrag (120482893): UV radiation resistance-associated gene protein [K21249]
* cybb (120480564): cytochrome b-245 heavy chain [K21421; EC 1.-.-.-]
* hvcn1 (120481723): voltage-gated hydrogen channel 1 [K22644]
* dnm2b (120487565): dynamin-2 isoform X1 [K23484; EC 3.6.5.5]
* dnm2a (120489706): dynamin-3 isoform X1 [K23484; EC 3.6.5.5]
* bpifcl (120486560): bactericidal permeability-increasing protein [K25374]
* ccz1 (120490831): vacuolar fusion protein CCZ1 homolog [K27045]
* gapvd1 (120485437): GTPase-activating protein and VPS9 domain-containing protein 1 isoform X1 [K27566]
